PDH complex synthesizes acetyl-CoA from PYR

Organism: Caenorhabditis elegans
Source: Reactome R-CEL-9861559; GO: pyruvate decarboxylation to acetyl-CoA (GO:0006086)

Inferred computationally, by protein orthology, from the curated human pathway; names of forms and residue numbers follow that pathway's proteins.

Part of: Pyruvate metabolism

References, PMID: 16049940, 33092611, 2188967, 11752427, 20361979, 15138885, 14638692, 10679936, 15946682, 21908116

Steps in order, forming a cycle whose starting point here is arbitrary:

(1) PDH E1 decarboxylates PYR, transferring acetyl to DLAT
Equation: dlat-2 {N6-lipoyl-L-lysine at 259} + PYR + H+ -> dlat-2 {N6-lipoyl-L-lysine at 132, N6-lipoyl-L-lysine at 259} + CO2
Takes place in: mitochondrial matrix
Catalyst: PDH complex, pyruvate dehydrogenase (acetyl-transferring) activity (active unit: PDH E1) (EC 1.2.4.1)
Negative regulators: p-lipo-PDH
Where:
  PYR = pyruvate
  PDH complex = complex of 6 DLD dimer:2xFAD, 12 Ghost homologue of PDHX, 22 PDH E1, 20 lipo-K132,K259-DLAT trimer
  DLD dimer:2xFAD = complex of 2 FAD, 2 DLD (dld-1)
  PDH E1 = complex of 2 K+, 2 PDHB (pdhb-1), 2 TDP, 2 PDHA1,2, 2 Mg2+
  TDP = thiamine(1+) diphosphate(3-)
  PDHA1,2 = any of PDHA1 (pdha-1), PDHA2 (pdha-1)
  lipo-K132,K259-DLAT trimer = complex of 3 dlat-2 {N6-lipoyl-L-lysine at 259}
  p-lipo-PDH = complex of phosphorylated pyruvate dehydrogenase E1 complex, 12 Ghost homologue of PDHX, 21 PDH E1, 20 lipo-K132,K259-DLAT trimer, 6 aKADH E3 dimer
  phosphorylated pyruvate dehydrogenase E1 complex = complex of PDH E1, 2 TDP
  aKADH E3 dimer = complex of 2 DLD:FAD
  DLD:FAD = complex of FAD, DLD (dld-1)
References, PMID: 12651851, 21908116
Follows, from another pathway: FAHD1 dimer hydrolyses OA to PYR (in Pyruvate metabolism); ME2 tetramer decarboxylates MAL to PYR (in Pyruvate metabolism); ME3 tetramer decarboxylates MAL to PYR (in Pyruvate metabolism); PDP1,2 dephosphorylate p-lipo-PDH (in Regulation of pyruvate dehydrogenase (PDH) complex)
Leads to: step 2

(2) DLAT trimer transfers acetyl to CoA
Equation: CoA + dlat-2 {N6-lipoyl-L-lysine at 132, N6-lipoyl-L-lysine at 259} -> Ac-CoA + dlat-2 {N6-lipoyl-L-lysine at 259}
Takes place in: mitochondrial matrix
Catalyst: PDH complex, dihydrolipoyllysine-residue acetyltransferase activity (active unit: dlat-2 {N6-lipoyl-L-lysine at 259}) (EC 2.3.1.12)
Negative regulators: dlat-2
Where:
  CoA = coenzyme A(4-)
  Ac-CoA = acetyl-CoA(4-)
References, PMID: 16049940, 9045657, 3174635
Follows, from another pathway: PDP1,2 dephosphorylate p-lipo-PDH (in Regulation of pyruvate dehydrogenase (PDH) complex)
Leads to: step 3
Leads on, in another pathway, to: PC carboxylates PYR to OA (in Gluconeogenesis); PDK isozymes phosphorylate PDHC subunit E1 (in Regulation of pyruvate dehydrogenase (PDH) complex)

(3) DLD dimer dehydrogenates dihydrolipoyl
Equation: dlat-2 {N6-lipoyl-L-lysine at 259} + NAD -> dlat-2 {N6-lipoyl-L-lysine at 259} + NADH + H+
Takes place in: mitochondrial matrix
Catalyst: PDH complex, dihydrolipoyl dehydrogenase (NADH) activity (active unit: DLD dimer:2xFAD) (EC 1.8.1.4)
References, PMID: 28579060, 26456061, 37701333, 15946682
Follows, from another pathway: PDP1,2 dephosphorylate p-lipo-PDH (in Regulation of pyruvate dehydrogenase (PDH) complex)
Leads to: step 1
Leads on, in another pathway, to: SIRT4 cleaves lipoyl from DLAT (in Regulation of pyruvate dehydrogenase (PDH) complex)

Genes (4): dlat-2, dld-1, pdha-1, pdhb-1